Organism: Kineococcus xinjiangensis. Proteins placed by automatic annotation (unreviewed entries).

Sub-pathway: D-glyceraldehyde 3-phosphate and glycerone phosphate from D-glucose
Step 2 of 4: glucose-6-phosphate isomerase (EC 5.3.1.9). Genes: pgi (CLV92_105230, A0A2S6IPJ6)
  alpha-D-glucose 6-phosphate = beta-D-fructose 6-phosphate [RHEA:11816]
Step 3 of 4: diphosphate--fructose-6-phosphate 1-phosphotransferase (EC 2.7.1.90). Genes: pfp (CLV92_106100, A0A2S6IM32)
  beta-D-fructose 6-phosphate + diphosphate = beta-D-fructose 1,6-bisphosphate + phosphate + H(+) [RHEA:13613]
Step 3 of 4: 6-phosphofructokinase (EC 2.7.1.11). Genes: pfkA (CLV92_102256, A0A2S6IVC6)
  beta-D-fructose 6-phosphate + ATP = beta-D-fructose 1,6-bisphosphate + ADP + H(+) [RHEA:16109]
Step 4 of 4: fructose-bisphosphate aldolase (EC 4.1.2.13). Genes: CLV92_10276 (A0A2S6IUL8)
  beta-D-fructose 1,6-bisphosphate = D-glyceraldehyde 3-phosphate + dihydroxyacetone phosphate [RHEA:14729]

Sub-pathway: D-glyceraldehyde 3-phosphate from glycerone phosphate
Step 1 of 1: triose-phosphate isomerase (EC 5.3.1.1). Genes: CLV92_107131 (A0A2S6IKA2), tpiA (CLV92_105224, A0A2S6IPE1)
  D-glyceraldehyde 3-phosphate = dihydroxyacetone phosphate [RHEA:18585]

Sub-pathway: pyruvate from D-glyceraldehyde 3-phosphate
Step 2 of 5: phosphoglycerate kinase (EC 2.7.2.3). Genes: pgk (CLV92_105223, A0A2S6IPM3)
  (2R)-3-phosphoglycerate + ATP = (2R)-3-phospho-glyceroyl phosphate + ADP [RHEA:14801]
Step 3 of 5: phosphoglycerate mutase (2,3-diphosphoglycerate-dependent) (EC 5.4.2.11); phosphoglycerate mutase (2,3-diphosphoglycerate-independent) (EC 5.4.2.12). Genes: gpmA (CLV92_11710, A0A2S6ICX3)
  (2R)-2-phosphoglycerate = (2R)-3-phosphoglycerate [RHEA:15901]
Step 4 of 5: phosphopyruvate hydratase (EC 4.2.1.11). Genes: eno (CLV92_10446, A0A2S6ISS8)
  (2R)-2-phosphoglycerate = phosphoenolpyruvate + H2O [RHEA:10164]
Step 5 of 5: pyruvate kinase (EC 2.7.1.40). Genes: CLV92_105177 (A0A2S6IPQ9)
  pyruvate + ATP = phosphoenolpyruvate + ADP + H(+) [RHEA:18157]

Pathway: glycolysis (carbohydrate degradation) in Kineococcus xinjiangensis.
